Gut microbiome atlas model msp_0669, a genome-scale metabolic model of unclassified Ruminococcaceae (metagenomic species pangenome msp_0669): subsystems with one or two reactions
The model file names no subsystems; reactions are grouped by the subsystem or pathway that their identifiers have in BiGG, VMH, KEGG or MetaCyc, so a group may be only a fragment of its pathway.

(aminomethyl)phosphonate degradation
- H2O + PPi => 2 Phosphate + 2 H+ in the cytosol. Pyrophosphate phosphohydrolase (EC 3.6.1.1), no gene assigned.

D-Alanine metabolism
- L-Alanine <=> D-Alanine in the cytosol. L-Alanine racemase (EC 5.1.1.1), no gene assigned.
- ATP + 2 D-Alanine => ADP + Phosphate + H+ + Ala-Ala in the cytosol. D-AlanineD-Alanine ligase (ADP-forming) (EC 6.3.2.4), no gene assigned.

superpathway of chorismate metabolism
- H2O + GTP => Formate + H+ + 7,8-Dihydroneopterin 3'-triphosphate in the cytosol. GTP 7,8-8,9-dihydrolase (EC 3.5.4.16), no gene assigned.

S-methyl-5-thio-alpha-D-ribose 1-phosphate degradation II
- MTTL + O-Acetyl-L-homoserine => Acetate + L-Methionine + H+ in the cytosol. O-Acetyl-L-homoserine acetate-lyase (adding methanethiol) (EC 2.5.1.49, 4.2.99.10), no gene assigned.

sorbitol biosynthesis II
- D-Glucose + D-Fructose => Gluconolactone + Sorbitol in the cytosol. D-Glucose:D-fructose oxidoreductase (EC 1.1.99.28), no gene assigned.

beta-Alanine metabolism
- H2O + NAD + 3-Aminopropanal => NADH + 2 H+ + beta-Alanine in the cytosol. beta-Aminopropion aldehyde:NAD+ oxidoreductase (EC 1.2.1.3), no gene assigned.

beta-alanine biosynthesis II
- ATP + CoA + H+ + Propionate => PPi + AMP + Propionyl-CoA in the cytosol. Propanoate:CoA ligase (AMP-forming) (EC 6.2.1.17, 6.2.1.1), no gene assigned.

choline-O-sulfate degradation
- H2O + Choline sulfate => Sulfate + H+ + Choline in the cytosol. Choline sulfate sulfohydrolase (EC 3.1.6.6), no gene assigned.

Biotin metabolism
- PPi + Biotinyl-5-AMP => ATP + H+ + BIOT in the cytosol. Biotin:CoA ligase (AMP-forming) (EC 6.2.1.11, 6.3.4.9, 6.3.4.10, 6.3.4.11, 6.3.4.15), no gene assigned.
- Biotinyl-5-AMP + Apo-[carboxylase] => AMP + Holo-[carboxylase] in the cytosol. Biotinyl-5'-AMP:apo-[carboxylase] ligase (AMP-forming) (EC 6.3.4.9, 6.3.4.10, 6.3.4.11, 6.3.4.15), no gene assigned.

Synthesis and degradation of ketone bodies
- HMG-CoA <=> Acetyl-CoA + Acetoacetate in the cytosol. (S)-3-Hydroxy-3-methylglutaryl-CoA acetoacetate-lyase (EC 4.1.3.4), no gene assigned.

Nitrogen metabolism
- ADP + Carbamoylphosphate => ATP + H+ + Carbamate in the cytosol. ATP:carbamate phosphotransferase (EC 2.7.2.2), no gene assigned.
- O2 + FMNH2 + Ethylnitronate => H2O + FMN + Acetaldehyde + Nitrite in the cytosol. ethylnitronate:oxygen 2-oxidoreductase (nitrite-forming) (EC 1.13.12.16), no gene assigned.

L-idonate degradation
- NADH + H+ + 5-Dehydrogluconate => NAD + GLCN in the cytosol. D-Gluconate:NAD+ 5-oxidoreductase (EC 1.1.1.69), no gene assigned.
- NADPH + H+ + 5-Dehydrogluconate => NADP + GLCN in the cytosol. D-Gluconate:NADP+ 5-oxidoreductase (EC 1.1.1.69), no gene assigned.

sedoheptulose bisphosphate bypass
- ATP + Sedoheptulose7-phosphate => ADP + Sedoheptulose 1,7-bisphosphate in the cytosol. ATP:Sedoheptulose 7-phosphate 1-phosphotransferase (EC 2.7.1.11), no gene assigned.

L-lysine biosynthesis I
- Pyruvate + L-Aspartate4-semialdehyde => 2 H2O + H+ + Dihydrodipicolinate in the cytosol. L-Aspartate-4-semialdehyde hydro-lyase (adding pyruvate and (EC 4.2.1.52), no gene assigned.

Cyanoamino acid metabolism
- H2O + (R)-Amygdalin => D-Glucose + (R)-Prunasin in the cytosol. amygdalin beta-glucosidase (EC 3.2.1.117), no gene assigned.
- H2O + (R)-Prunasin => D-Glucose + Mandelonitrile in the cytosol. (R)-Prunasin beta-D-glucohydrolase (EC 3.2.1.118), no gene assigned.

glycocholate metabolism (bacteria)
- NADH + H+ + 3alpha,12alpha-Dihydroxy-7-oxo-5beta-cholanate => NAD + Cholate in the cytosol. 3alpha,7alpha,12alpha-Trihydroxy-5beta-cholanate:NAD+ (EC 1.1.1.159), no gene assigned.

Ascorbate and aldarate metabolism
- 2 H2O + NAD + Glucurone => NADH + 3 H+ + D-Glucarate in the cytosol. D-Glucuronolactone:NAD+ oxidoreductase (EC 1.2.1.3), no gene assigned.
- H2O + L-Galactose 1-phosphate => Phosphate + H+ + L-Galactose in the cytosol. rxn07489 (EC 3.1.3.-), no gene assigned.

methylglyoxal degradation VI
- NADH + H+ + D-Lactaldehyde => NAD + (R)-1,2-Propanediol in the cytosol. (R)-Propane-1,2-diol:NAD+ oxidoreductase (EC 1.1.1.77), no gene assigned.

superpathway of seleno-compound metabolism
- O-Acetyl-L-serine + Selenide <=> Acetate + H+ + Selenocysteine in the cytosol. O3-Acetyl-L-serine acetate-lyase (adding hydrogen sulfide) (EC 2.5.1.47), no gene assigned.

Caprolactam degradation
- H2O + 2-Oxepanone => H+ + 6-Hydroxyhexanoate in the cytosol. epsilon-Caprolactone lactonohydrolase (EC 3.1.1.17), no gene assigned.
- NADPH + H+ + 6-Oxohexanoate => NADP + 6-Hydroxyhexanoate in the cytosol. 6-Hydroxyhexanoate:NADP+ oxidoreductase (EC 1.1.1.2), no gene assigned.

D-Arginine and D-ornithine metabolism
- H2O + NADP + 2,4-Diaminopentanoate <=> NADPH + NH3 + H+ + 2-Amino-4-oxopentanoate in the cytosol. D-threo-2,4-diaminopentanoate:NADP+ oxidoreductase(phosphorylating) (EC 1.2.1.12, 1.4.1.12), no gene assigned.

Ether lipid metabolism
- H2O + 2-Acetyl-1-alkyl-sn-glycero-3-phosphocholine => Acetate + H+ + 1-Alkyl-sn-glycero-3-phosphocholine in the cytosol. 1-Alkyl-2-acetyl-sn-glycero-3-phosphocholine acetohydrolase (EC 3.1.1.47), no gene assigned.
- Acyl-CoA + 1-Alkyl-sn-glycero-3-phosphate => CoA + 2-Acyl-1-alkyl-sn-glycero-3-phosphate in the cytosol. Acetyl-CoA:1-alkyl-sn-glycero-3-phosphate 2-O-acetyltransferase (EC 2.3.1.51), no gene assigned.

Selenocompound metabolism
- H2O + Selenomethionine <=> NH3 + 2-Oxobutyrate + Methaneselenol in the cytosol. Selenomethionine methanethiol-lyase (deaminating) (EC 4.4.1.11), no gene assigned.
- 3 NADPH + 3 H+ + Selenite => 3 H2O + 3 NADP + Selenide in the cytosol. Hydrogen selenide:NADP+ oxidoreductase (EC 1.8.1.-), no gene assigned.

lactose degradation II
- H2O + 3-Ketolactose => beta-D-Glucose + 3-Keto-beta-D-galactose in the cytosol. 3-Ketolactose galactohydrolase (EC 3.2.1.23), no gene assigned.

Phenylpropanoid biosynthesis
- H2O + beta-D-Glucosyl-2-coumarinate => D-Glucose + 2-Coumarinate in the cytosol. beta-D-Glucosyl-2-coumarinate glucohydrolase (EC 3.2.1.21), no gene assigned.

Ethylbenzene degradation
- H2O + 2-Hydroxy-6-oxo-octa-2,4-dienoate => H+ + Propionate + Oxopent-4-enoate in the cytosol. 2-Hydroxy-6-oxo-octa-2,4-dienoate acylhydrolase (EC 3.7.1.-), no gene assigned.

poly(ribitol phosphate) wall teichoic acid biosynthesis I (B. subtilis)
- UDP-N-acetyl-D-mannosamine + Undecaprenyl diphospho N-acetyl-glucosamine <=> UDP + N-Acetyl-beta-D-mannosaminyl-1,4-N-acetyl-D- glucosaminyldiphosphoundecaprenol in the cytosol. UDP-N-acetyl-D-mannosamine:N-acetyl-beta-D- (EC 2.4.1.187), no gene assigned.

Aminobenzoate degradation
- H2O + Benzamide => NH3 + Benzoate in the cytosol. Acylamide aminohydrolase (EC 3.5.1.4), no gene assigned.
- Acetyl-CoA + 3-Hydroxy-5-oxohexanoate <=> Acetate + 3-Hydroxy-5-oxohexanoyl-CoA in the cytosol. 3-hydroxy-5-oxohexanoyl-CoA:acetate CoA-transferase (EC 2.8.3.8), no gene assigned.

Butirosin and neomycin biosynthesis
- NADH + FMN + H+ => NAD + FMNH2 in the cytosol. FMNH2:NAD+ oxidoreductase (EC 1.5.1.29), no gene assigned.
- NADPH + FMN + H+ => NADP + FMNH2 in the cytosol. FMNH2:NADP+ oxidoreductase (EC 1.5.1.29), no gene assigned.

Xylene degradation
- H2O + 2-Hydroxy-5-methyl-cis,cis-muconic semialdehyde => Formate + H+ + 2-Hydroxy-cis-hex-2,4-dienoate in the cytosol. 2-Hydroxy-5-methyl-cis,cis-muconic-semialdehyde formylhydrolase (EC 3.7.1.9), no gene assigned.

Limonene and pinene degradation
- H2O + NAD + Perillaldehyde => NADH + 2 H+ + Perillic acid in the cytosol. Aldehyde:NAD+ oxidoreductase (EC 1.2.1.3), no gene assigned.
- H2O + (4S,7R)-4-Isopropenyl-7-methyl-2-oxo-oxepanone => (3S)-6-Hydroxy-3-isopropenyl-heptanoate in the cytosol. 4-isopropenyl-7-methyloxepan-2-one lactonohydrolase (EC 3.1.1.83), no gene assigned.

Biosynthesis of ansamycins
- ribose-5-phosphate + Aminofructose 6-phosphate => Sedoheptulose7-phosphate + Iminoerythrose 4-phosphate in the cytosol. sedoheptulose-7-phosphate:D-glyceraldehyde-3-phosphate (EC 2.2.1.1), no gene assigned.
- NADH + H+ + UDP-3-ketoglucose => NAD + UDP-glucose in the cytosol. rxn04447, no gene assigned.

Naphthalene degradation
- NADH + H+ + 1-Naphthaldehyde => NAD + 1-Naphthalenemethanol in the cytosol. alcohol:NAD+ oxidoreductase (EC 1.1.1.1), no gene assigned.
- NADH + H+ + 2-Naphthaldehyde => NAD + (2-Naphthyl)methanol in the cytosol. alcohol:NAD+ oxidoreductase (EC 1.1.1.1), no gene assigned.

Metabolism of xenobiotics by cytochrome P450
- NADP + 1,2-Dihydronaphthalene-1,2-diol => NADPH + H+ + 1,2-Naphthalenediol in the cytosol. 1,2-Dihydronaphthalene-1,2-diol dehydrogenase (EC 1.3.1.20), no gene assigned.

adenosylcobalamin biosynthesis II (aerobic)
- S-Adenosyl-homocysteine + H+ + Precorrin 2 => S-Adenosyl-L-methionine + Precorrin 1 in the cytosol. S-adenosyl-L-methionine:precorrin-1 C-methyltransferase (EC 2.1.1.107), no gene assigned.
- S-Adenosyl-homocysteine + H+ + Precorrin 1 => S-Adenosyl-L-methionine + UroporphyrinogenIII in the cytosol. S-adenosyl-L-methionine:uroporphyrinogen-III C-methyltransferase (EC 2.1.1.107), no gene assigned.

glycine betaine biosynthesis IV (from glycine)
- S-Adenosyl-L-methionine + Sarcosine => S-Adenosyl-homocysteine + H+ + Dimethylglycine in the cytosol. S-adenosyl-L-methionine:sarcosine N-methyltransferase (EC 2.1.1.156, 2.1.1.157), no gene assigned.

kojibiose degradation
- Phosphate + H+ + 2-alpha-D-Glucosyl-D-glucose <=> D-Glucose + beta-D-Glucose 1-phosphate in the cytosol. 2-alpha-D-glucosyl-D-glucose:phosphate beta-D-glucosyltransferase (EC 2.4.1.230), no gene assigned.

Fatty Acid Degradation
- NADH + H+ + RCHO => NAD + 1-Alcohol in the cytosol. primary_alcohol:NAD+ oxidoreductase (EC 1.1.1.1, 1.1.1.71), no gene assigned.

N-Glycan biosynthesis
- GDP-mannose + Dolichyl phosphate <=> GDP + Dolichyl phosphate D-mannose in the cytosol. GDPmannose:dolichyl-phosphate O-beta-D-mannosyltransferase (EC 2.4.1.83), no gene assigned.

S-adenosyl-L-methionine cycle I
- S-Ribosylhomocysteine => Homocysteine + 4-5-dihydroxy-2-3-pentanedione in the cytosol. S-(5-deoxy-D-ribos-5-yl)-L-homocysteine homocysteine-lyase (EC 4.4.1.21), no gene assigned.

Glycosphingolipid biosynthesis - ganglio series
- H2O + GM2 => N-Acetyl-D-chondrosamine + GM3 in the cytosol. N-Acetyl-D-galactosaminyl-(N-acetylneuraminyl)-D-galactosyl-D- (EC 3.2.1.52), no gene assigned.

Penicillin and cephalosporin biosynthesis
- H2O + Penam => H+ + Penicilloic acid in the cytosol. Penicillin hydrolase (EC 3.5.2.6), no gene assigned.

UREA CYCLE
- 2 ATP + NH3 + H2CO3 => 2 ADP + Phosphate + H+ + Carbamoylphosphate in the cytosol. rxn07456 (EC 6.3.5.5), no gene assigned.

vancomycin resistance I
- H2O + Ala-Ala <=> 2 D-Alanine in the cytosol. D-Ala-D-Ala dipeptidase (EC 3.4.13.22, 3.4.17.14), no gene assigned.

Biosynthesis of unsaturated fatty acids
- NADPH + H+ + 3-Oxostearoyl-CoA => NADP + 3-Hydroxystearoyl-CoA in the cytosol. rxn07573 (EC 1.1.1.-), no gene assigned.

superpathway of fatty acid biosynthesis II (plant)
- NADH + H+ + (2E)-Hexadecenoyl-[acp] => NAD + Palmitoyl-ACP in the cytosol. enoyl-[acyl-carrier-protein] reductase (NADH) (n-C16:0) (EC 1.3.1.9), no gene assigned.

superpathway of branched chain amino acid biosynthesis
- NADPH + H+ + 2-Aceto-2-hydroxybutanoate => NADP + 2,3-Dihydroxy-3-methylvalerate in the cytosol. ketol-acid reductoisomerase (2-Acetolactate) (EC 1.1.1.86), no gene assigned.

superpathway of phospholipid biosynthesis I (bacteria)
- Glycerol-3-phosphate + strcoa => CoA + 1-octadecanoyl-sn-glycerol 3-phosphate in the cytosol. stearoyl-glycerol-3-phosphate O-acyltransferase (EC 2.3.1.15), no gene assigned.

Flavone and flavonol biosynthesis
- H2O + Luteolin 7-O-[beta-D-glucuronosyl-(1->2)-beta-D-glucuronide]-4'-O-beta-D- glucuronide => Glucuronate + Luteolin 7-O-beta-D-diglucuronide in the cytosol. beta-D-glucuronoside glucuronosohydrolase (EC 3.2.1.31), no gene assigned.

Phosphonate and phosphinate metabolism
- Acetyl-CoA + Demethylphosphinothricin <=> CoA + N-Adpt in the cytosol. acetyl-CoA:demethylphosphinothricin N-acetyltransferase (EC 2.3.1.-, 2.3.1.183), no gene assigned.

sulfide oxidation III (persulfide dioxygenase)
- H2O + O2 + S-Sulfanylglutathione => GSH + Sulfite in the cytosol. S-sulfanylglutathione:oxygen oxidoreductase (EC 1.13.11.18), no gene assigned.

ketogluconate metabolism
- NADP + L-Sorbosonate <=> NADPH + H+ + 2,5-diketo-D-gluconate in the cytosol. 2-dehydro-L-idonate:NADP+ 5-oxidoreductase (EC 1.1.1.274), no gene assigned.

ATP biosynthesis
- ADP [cytosol] + Phosphate [cytosol] + 4 H+ [extracellularC] => H2O [cytosol] + ATP [cytosol] + 3 H+ [cytosol]. ATP synthase (four protons for one ATP) (periplasm) (EC 3.6.3.14, 7.1.2.2), no gene assigned.

L-leucine degradation I
- ADP + Phosphate + Isovaleryl-CoA => ATP + CoA + Isovaleric acid in the cytosol. 4-Methyl-2-oxopentanoate:NAD+ oxidoreductase (EC 1.2.1.25), no gene assigned.